EMBL GEMs Levilinea saccharolytica KIBI 1: Transport, Outer Membrane Porin
Organism: Levilinea saccharolytica KIBI 1
36 reactions and 1 gene.
The model file names no subsystems; reactions are grouped by the subsystem or pathway that their identifiers have in BiGG, VMH, KEGG or MetaCyc, so a group may be only a fragment of its pathway.

1. AMP transport via diffusion (extracellular to periplasm) (AMPtex)
   AMP [extracellular space] ⇌ AMP [periplasm]

2. Arsenite transport via diffusion (extracellular to periplasm) (ASO3tex)
   Arsenite [extracellular space] ⇌ Arsenite [periplasm]

3. Cadmium (Cd+2) transport via diffusion (extracellular to periplasm) (CD2tex)
   Cadmium [extracellular space] ⇌ Cadmium [periplasm]

4. L-Cysteinylglycine transport via diffusion (extracellular to periplasm) (CGLYtex)
   Cys-Gly [extracellular space] ⇌ Cys-Gly [periplasm]

5. Chloride (Cl-1) transport via diffusion (extracellular to periplasm) (CLtex)
   Chloride [extracellular space] ⇌ Chloride [periplasm]

6. CMP transport via diffusion (extracellular to periplasm) (CMPtex)
   CMP [extracellular space] ⇌ CMP [periplasm]

7. Copper (Cu+2) transport via diffusion (extracellular to periplasm) (CU2tex)
   Cu2+ [extracellular space] ⇌ Cu2+ [periplasm]

8. D-arabinose transport via diffusion (extracellular to periplasm) (DARBtex)
   D Arabinose [extracellular space] ⇌ D Arabinose [periplasm]
   Genes: WP_062418125.1

9. Fructoselysine transporter via diffusion (extracellular) (FRULYStex)
   Fructoselysine [extracellular space] ⇌ Fructoselysine [periplasm]

10. D-fructose transport via diffusion (extracellular to periplasm) (FRUtex)
   D-Fructose [extracellular space] ⇌ D-Fructose [periplasm]

11. D-glucose 1-phosphate transport via diffusion (G1Ptex)
   D-Glucose 1-phosphate [extracellular space] ⇌ D-Glucose 1-phosphate [periplasm]

12. Glycero-3-phosphoethanolamine transport via diffusion (extracellular to periplasm) (G3PEtex)
   Sn-Glycero-3-phosphoethanolamine [extracellular space] ⇌ Sn-Glycero-3-phosphoethanolamine [periplasm]

13. D-galactose 1-phosphate transport via diffusion (extracellular to periplasm) (GAL1Ptex)
   Alpha-D-Galactose 1-phosphate [extracellular space] ⇌ Alpha-D-Galactose 1-phosphate [periplasm]

14. D-galactose transport via diffusion (extracellular to periplasm) (GALtex)
   D-Galactose [extracellular space] ⇌ D-Galactose [periplasm]

15. D-glucuronat transport via diffusion (extracellular to periplasm) (GLCURtex)
   D-Glucuronate [extracellular space] ⇌ D-Glucuronate [periplasm]

16. Glycerol-3-phosphate transport via diffusion (extracellular to periplasm) (GLYC3Ptex)
   Glycerol 3-phosphate [extracellular space] ⇌ Glycerol 3-phosphate [periplasm]

17. GMP transport via diffusion (extracellular to periplasm) (GMPtex)
   GMP [extracellular space] ⇌ GMP [periplasm]

18. H2O transport via diffusion (extracellular to periplasm) (H2Otex)
   H2O [extracellular space] ⇌ H2O [periplasm]
   Genes: none (spontaneous)

19. Mercury (Hg+2) transport via diffusion (extracellular to periplasm) (HG2tex)
   Hg2+ [extracellular space] ⇌ Hg2+ [periplasm]

20. IMP transport via diffusion (extracellular to periplasm) (IMPtex)
   IMP [extracellular space] ⇌ IMP [periplasm]

21. Potassium transport via diffusion (extracellular to periplasm) (Ktex)
   Potassium [extracellular space] ⇌ Potassium [periplasm]

22. Methanol transport via diffusion (extracellular to periplasm) (MEOHtex)
   Methanol [extracellular space] ⇌ Methanol [periplasm]

23. Magnesium (Mg+2) transport via diffusion (extracellular to periplasm) (MG2tex)
   Magnesium [extracellular space] ⇌ Magnesium [periplasm]

24. Ammonia transport via diffusion (extracellular to periplasm) (NH4tex)
   Ammonium [extracellular space] ⇌ Ammonium [periplasm]
   Genes: none (spontaneous)

25. Nitrite transport via diffusion (extracellular to periplasm) (NO2tex)
   Nitrite [extracellular space] ⇌ Nitrite [periplasm]

26. Propanal transport via diffusion (extracellular to periplasm) (PPALtex)
   Propanal [extracellular space] ⇌ Propanal [periplasm]

27. L-Prolinylglycine transport via diffusion (extracellular to periplasm) (PROGLYtex)
   L-Prolinylglycine [extracellular space] ⇌ L-Prolinylglycine [periplasm]

28. Psicoselysine transporter via diffusion (extracellular) (PSCLYStex)
   Psicoselysine [extracellular space] ⇌ Psicoselysine [periplasm]

29. Putrescine transport via diffusion (extracellular to periplasm) (PTRCtex)
   Putrescine [extracellular space] ⇌ Putrescine [periplasm]

30. Raffinose transport transport via diffusion extracellular to periplasm (RAFFtex)
   Raffinose [extracellular space] ⇌ Raffinose [periplasm]
   Genes: WP_062418125.1

31. Ribose transport via diffusion (extracellular to periplasm) (RIBtex)
   D-Ribose [extracellular space] ⇌ D-Ribose [periplasm]

32. Spermidine transport via diffusion (extracellular to periplasm) (SPMDtex)
   Spermidine [extracellular space] ⇌ Spermidine [periplasm]

33. UMP transport via diffusion (extracellular to periplasm) (UMPtex)
   UMP [extracellular space] ⇌ UMP [periplasm]

34. XMP transport via diffusion (extracellular to periplasm) (XMPtex)
   Xanthosine 5'-phosphate [extracellular space] ⇌ Xanthosine 5'-phosphate [periplasm]

35. Xanthosine transport via diffusion (extracellular to periplasm) (XTSNtex)
   Xanthosine [extracellular space] ⇌ Xanthosine [periplasm]

36. Zinc (Zn+2) transport via diffusion (extracellular to periplasm) (Zn2tex)
   Zinc [extracellular space] ⇌ Zinc [periplasm]